Massilia pinisoli JCM 31316
===========================

Carbohydrate-active enzymes of this genome, by CAZy family (locus or protein name [GenBank protein]).
Taxonomy ID: 1772194
Lineage: cellular organisms; Bacteria; Pseudomonadati; Pseudomonadota; Betaproteobacteria; Burkholderiales; Oxalobacteraceae; Telluria group; Massilia
Glycoside Hydrolases (GH) in 194 proteins; GlycosylTransferases (GT) in 53 proteins; Polysaccharide Lyases (PL) in 7 proteins; Carbohydrate Esterases (CE) in 11 proteins; Carbohydrate-Binding Modules (CBM) in 31 proteins

GH1 (8): GCM10029953_40210 (fragment) [BGA51988.1]; GCM10029953_20570 (fragment) [BGA50024.1]; GCM10029953_20560 (fragment) [BGA50023.1]; GCM10029953_05390 [BGA48506.1]; GCM10029953_13590 [BGA49326.1]; GCM10029953_55690 [BGA53536.1]; GCM10029953_13040 [BGA49271.1]; GCM10029953_10690 (fragment) [BGA49036.1]
GH2 (13): GCM10029953_13120 (Galb_1) [BGA49279.1]; GCM10029953_10340 [BGA49001.1]; GCM10029953_01480 (LacZ) [BGA48115.1]; GCM10029953_20370 [BGA50004.1]; GCM10029953_21620 [BGA50129.1]; GCM10029953_55720 (UidA) [BGA53539.1]; GCM10029953_22890 (fragment) [BGA50256.1]; GCM10029953_27030 [BGA50670.1]; GCM10029953_40080 [BGA51975.1]; GCM10029953_05010 [BGA48468.1]; GCM10029953_22920 (fragment) [BGA50259.1]; GCM10029953_34170 [BGA51384.1]; GCM10029953_24180 (Galb_2) [BGA50385.1]
GH2+CBM32 (1): GCM10029953_22880 (fragment) [BGA50255.1]
GH3 (12): GCM10029953_09260 [BGA48893.1]; GCM10029953_35330 [BGA51500.1]; GCM10029953_05720 (fragment) [BGA48539.1]; GCM10029953_21680 (fragment) [BGA50135.1]; GCM10029953_05710 (fragment) [BGA48538.1]; GCM10029953_21670 (fragment) [BGA50134.1]; GCM10029953_52500 [BGA53217.1]; GCM10029953_58960 [BGA53863.1]; GCM10029953_10310 [BGA48998.1]; GCM10029953_27080 [BGA50675.1]; GCM10029953_22500 [BGA50217.1]; GCM10029953_20550 [BGA50022.1]
GH5 (5): GCM10029953_18750 [BGA49842.1]; GCM10029953_09790 [BGA48946.1]; GCM10029953_52510 [BGA53218.1]; GCM10029953_33950 (fragment) [BGA51362.1]; GCM10029953_49290 [BGA52896.1]
GH5+CBM44 (3): GCM10029953_08210 [BGA48788.1]; GCM10029953_08220 [BGA48789.1]; GCM10029953_30920 [BGA51059.1]
GH9 (1): GCM10029953_21520 [BGA50119.1]
GH10 (2): GCM10029953_21710 [BGA50138.1]; GCM10029953_32620 (fragment) [BGA51229.1]
GH12 (1): GCM10029953_21750 [BGA50142.1]
GH13 (8): GCM10029953_45350 (fragment) [BGA52502.1]; GCM10029953_38220 [BGA51789.1]; GCM10029953_38900 [BGA51857.1]; GCM10029953_23090 [BGA50276.1]; GCM10029953_45340 (fragment) [BGA52501.1]; GCM10029953_39020 [BGA51869.1]; GCM10029953_39540 [BGA51921.1]; GCM10029953_08510 [BGA48818.1]
GH16 (1): GCM10029953_20460 [BGA50013.1]
GH16+CBM4+CBM4 (1): GCM10029953_57020 [BGA53669.1]
GH16+CBM56 (1): GCM10029953_22050 [BGA50172.1]
GH19 (2): GCM10029953_27330 [BGA50700.1]; GCM10029953_35840 [BGA51551.1]
GH20 (2): GCM10029953_26960 (fragment) [BGA50663.1]; GCM10029953_56830 [BGA53650.1]
GH23 (3): GCM10029953_42130 [BGA52180.1]; GCM10029953_08240 [BGA48791.1]; GCM10029953_52310 [BGA53198.1]
GH23+CBM50 (1): GCM10029953_10210 [BGA48988.1]
GH27 (3): GCM10029953_52520 [BGA53219.1]; GCM10029953_33930 [BGA51360.1]; GCM10029953_21730 (fragment) [BGA50140.1]
GH27+CBM51 (1): GCM10029953_27390 [BGA50706.1]
GH28 (4): GCM10029953_23420 [BGA50309.1]; GCM10029953_23900 [BGA50357.1]; GCM10029953_17810 [BGA49748.1]; GCM10029953_22750 [BGA50242.1]
GH28+CE8 (1): GCM10029953_23410 [BGA50308.1]
GH29 (5): GCM10029953_12750 [BGA49242.1]; GCM10029953_39980 [BGA51965.1]; GCM10029953_27500 [BGA50717.1]; GCM10029953_27040 [BGA50671.1]; GCM10029953_29670 [BGA50934.1]
GH29+CBM32 (1): GCM10029953_10380 [BGA49005.1]
GH30 (3): GCM10029953_33340 (fragment) [BGA51301.1]; GCM10029953_14810 [BGA49448.1]; GCM10029953_27560 [BGA50723.1]
GH31 (8): GCM10029953_21560 (fragment) [BGA50123.1]; GCM10029953_12760 [BGA49243.1]; GCM10029953_59720 [BGA53939.1]; GCM10029953_21550 (fragment) [BGA50122.1]; GCM10029953_20110 [BGA49978.1]; GCM10029953_13460 [BGA49313.1]; GCM10029953_28780 [BGA50845.1]; GCM10029953_57320 [BGA53699.1]
GH32 (2): GCM10029953_11820 [BGA49149.1]; GCM10029953_11780 [BGA49145.1]
GH35 (4): GCM10029953_10290 (fragment) [BGA48996.1]; GCM10029953_12650 [BGA49232.1]; GCM10029953_21570 [BGA50124.1]; GCM10029953_22140 [BGA50181.1]
GH35+CBM32 (1): GCM10029953_34080 [BGA51375.1]
GH39 (3): GCM10029953_47060 [BGA52673.1]; GCM10029953_57030 [BGA53670.1]; GCM10029953_04720 (fragment) [BGA48439.1]
GH42 (4): GCM10029953_57680 [BGA53735.1]; GCM10029953_12790 [BGA49246.1]; GCM10029953_01500 (fragment) [BGA48117.1]; GCM10029953_39500 [BGA51917.1]
GH43 (13): GCM10029953_04580 [BGA48425.1]; GCM10029953_27160 [BGA50683.1]; GCM10029953_22860 [BGA50253.1]; GCM10029953_04670 [BGA48434.1]; GCM10029953_13270 (fragment) [BGA49294.1]; GCM10029953_22460 [BGA50213.1]; GCM10029953_13280 (fragment) [BGA49295.1]; GCM10029953_20260 [BGA49993.1]; GCM10029953_26830 [BGA50650.1]; GCM10029953_01450 (fragment) [BGA48112.1]; GCM10029953_04780 [BGA48445.1]; GCM10029953_04660 (AbnB) [BGA48433.1]; GCM10029953_01440 (fragment) [BGA48111.1]
GH43+CBM13 (1): GCM10029953_56930 [BGA53660.1]
GH43+CBM6 (1): GCM10029953_34050 (fragment) [BGA51372.1]
GH43+CBM91 (7): GCM10029953_01470 [BGA48114.1]; GCM10029953_24360 [BGA50403.1]; GCM10029953_17840 [BGA49751.1]; GCM10029953_34060 [BGA51373.1]; GCM10029953_29490 [BGA50916.1]; GCM10029953_20380 [BGA50005.1]; GCM10029953_13480 [BGA49315.1]
GH43+GH35 (1): GCM10029953_22740 [BGA50241.1]
GH47 (1): GCM10029953_46920 [BGA52659.1]
GH51 (5): GCM10029953_10300 [BGA48997.1]; GCM10029953_33940 [BGA51361.1]; GCM10029953_04650 [BGA48432.1]; GCM10029953_59300 [BGA53897.1]; GCM10029953_33980 [BGA51365.1]
GH54 (1): GCM10029953_01510 [BGA48118.1]
GH55 (1): GCM10029953_46870 [BGA52654.1]
GH59 (1): GCM10029953_18550 [BGA49822.1]
GH62 (1): GCM10029953_27470 [BGA50714.1]
GH65 (1): GCM10029953_04520 [BGA48419.1]
GH67 (1): GCM10029953_21700 [BGA50137.1]
GH73 (2): GCM10029953_36740 (FlgJ) [BGA51641.1]; GCM10029953_03130 [BGA48280.1]
GH74 (15): GCM10029953_34030 (fragment) [BGA51370.1]; GCM10029953_13230 [BGA49290.1]; GCM10029953_21590 [BGA50126.1]; GCM10029953_10320 [BGA48999.1]; GCM10029953_39990 [BGA51966.1]; GCM10029953_12380 [BGA49205.1]; GCM10029953_13210 (fragment) [BGA49288.1]; GCM10029953_13200 (fragment) [BGA49287.1]; GCM10029953_14800 [BGA49447.1]; GCM10029953_33890 (fragment) [BGA51356.1]; GCM10029953_22000 [BGA50167.1]; GCM10029953_13220 [BGA49289.1]; GCM10029953_13190 (fragment) [BGA49286.1]; GCM10029953_34040 (fragment) [BGA51371.1]; GCM10029953_40010 [BGA51968.1]
GH74+CBM2+GH5+CBM15 (1): GCM10029953_34020 (fragment) [BGA51369.1]
GH78 (1): GCM10029953_19500 [BGA49917.1]
GH88 (2): GCM10029953_17870 (fragment) [BGA49754.1]; GCM10029953_17860 (fragment) [BGA49753.1]
GH92 (2): GCM10029953_20980 [BGA50065.1]; GCM10029953_46910 [BGA52658.1]
GH94 (1): GCM10029953_20830 [BGA50050.1]
GH95 (2): GCM10029953_21580 [BGA50125.1]; GCM10029953_35690 [BGA51536.1]
GH97 (3): GCM10029953_27490 (fragment) [BGA50716.1]; GCM10029953_27480 (fragment) [BGA50715.1]; GCM10029953_27170 [BGA50684.1]
GH102 (1): GCM10029953_57540 [BGA53721.1]
GH103 (1): GCM10029953_06350 [BGA48602.1]
GH105 (4): GCM10029953_12610 [BGA49228.1]; GCM10029953_22630 [BGA50230.1]; GCM10029953_22560 [BGA50223.1]; GCM10029953_23370 [BGA50304.1]
GH106 (1): GCM10029953_22640 [BGA50231.1]
GH115 (2): GCM10029953_24420 [BGA50409.1]; GCM10029953_21790 [BGA50146.1]
GH146 (3): GCM10029953_04680 [BGA48435.1]; GCM10029953_30830 (fragment) [BGA51050.1]; GCM10029953_30820 (fragment) [BGA51049.1]
GH154 (1): GCM10029953_12670 [BGA49234.1]
GH159 (2): GCM10029953_59710 [BGA53938.1]; GCM10029953_22870 [BGA50254.1]
GHnc (3): GCM10029953_11770 [BGA49144.1]; GCM10029953_10160 [BGA48983.1]; GCM10029953_32270 [BGA51194.1]
GT1 (3): GCM10029953_51430 [BGA53110.1]; GCM10029953_31010 (fragment) [BGA51068.1]; GCM10029953_33420 (fragment) [BGA51309.1]
GT2 (5): GCM10029953_40380 [BGA52005.1]; GCM10029953_40270 [BGA51994.1]; GCM10029953_52580 [BGA53225.1]; GCM10029953_32750 [BGA51242.1]; GCM10029953_29470 [BGA50914.1]
GT4 (23): GCM10029953_51220 [BGA53089.1]; GCM10029953_06850 [BGA48652.1]; GCM10029953_19230 [BGA49890.1]; GCM10029953_10840 [BGA49051.1]; GCM10029953_43490 [BGA52316.1]; GCM10029953_37060 [BGA51673.1]; GCM10029953_08310 (fragment) [BGA48798.1]; GCM10029953_51130 [BGA53080.1]; GCM10029953_05020 (fragment) [BGA48469.1]; GCM10029953_10800 (fragment) [BGA49047.1]; GCM10029953_37050 [BGA51672.1]; GCM10029953_08320 (fragment) [BGA48799.1]; GCM10029953_40370 [BGA52004.1]; GCM10029953_40360 [BGA52003.1]; GCM10029953_50770 [BGA53044.1]; GCM10029953_43480 (WbpZ) [BGA52315.1]; GCM10029953_19510 [BGA49918.1]; GCM10029953_51230 [BGA53090.1]; GCM10029953_10180 [BGA48985.1]; GCM10029953_10810 (fragment) [BGA49048.1]; GCM10029953_19220 [BGA49889.1]; GCM10029953_41950 [BGA52162.1]; GCM10029953_09760 [BGA48943.1]
GT4+GT4 (1): GCM10029953_40320 [BGA51999.1]
GT9 (3): GCM10029953_41500 (WaaC) [BGA52117.1]; GCM10029953_40230 (WaaF) [BGA51990.1]; GCM10029953_46770 [BGA52644.1]
GT19 (2): GCM10029953_24970 (fragment) [BGA50464.1]; GCM10029953_24980 (LpxB) (fragment) [BGA50465.1]
GT28 (2): GCM10029953_00660 (MurG) [BGA48033.1]; GCM10029953_56970 [BGA53664.1]
GT30 (1): GCM10029953_41490 (WaaA) [BGA52116.1]
GT41 (1): GCM10029953_03410 [BGA48308.1]
GT51 (5): GCM10029953_16930 [BGA49660.1]; GCM10029953_41750 (MtgA) [BGA52142.1]; GCM10029953_19710 [BGA49938.1]; GCM10029953_07960 [BGA48763.1]; GCM10029953_54030 [BGA53370.1]
GT83 (1): GCM10029953_32720 (fragment) [BGA51239.1]
GT84+GH189+GH94 (1): GCM10029953_53040 [BGA53271.1]
GT104 (1): GCM10029953_28160 (EarP) [BGA50783.1]
GT119 (2): GCM10029953_00650 (FtsW) [BGA48032.1]; GCM10029953_58460 (RodA) [BGA53813.1]
GT121 (1): GCM10029953_40250 [BGA51992.1]
GTnc (1): GCM10029953_51250 [BGA53092.1]
PL4 (1): GCM10029953_29280 [BGA50895.1]
PL9 (1): GCM10029953_22440 [BGA50211.1]
PL12 (1): GCM10029953_06860 [BGA48653.1]
PL26 (1): GCM10029953_22430 [BGA50210.1]
PL33 (1): GCM10029953_12600 [BGA49227.1]
PLnc (2): GCM10029953_09740 [BGA48941.1]; GCM10029953_50880 [BGA53055.1]
CE2 (2): GCM10029953_21530 [BGA50120.1]; GCM10029953_52530 [BGA53220.1]
CE4 (1): GCM10029953_23600 (PuuE) [BGA50327.1]
CE9 (1): GCM10029953_05740 (NagA) [BGA48541.1]
CE11 (1): GCM10029953_00750 (LpxC) [BGA48042.1]
CE12 (2): GCM10029953_22450 [BGA50212.1]; GCM10029953_23400 [BGA50307.1]
CE12+CE12 (1): GCM10029953_22580 [BGA50225.1]
CE20 (1): GCM10029953_56720 [BGA53639.1]
CEnc (1): GCM10029953_12770 [BGA49244.1]
CBM8 (1): GCM10029953_43150 [BGA52282.1]
CBM13+GH43 (1): GCM10029953_59560 [BGA53923.1]
CBM32 (1): GCM10029953_12660 [BGA49233.1]
CBM41+CBM48+GH13 (1): GCM10029953_32920 [BGA51259.1]
CBM50 (2): GCM10029953_31280 [BGA51095.1]; GCM10029953_58760 [BGA53843.1]
CBM88+GH9 (1): GCM10029953_10350 [BGA49002.1]
CBM108+CBMnc (1): GCM10029953_38590 [BGA51826.1]